One subsystem of AGORA2 Bacteroides pyogenes DSM20611, a genome-scale metabolic model of Bacteroides pyogenes DSM20611, version 2.01: 3 reactions and 2 genes.

reaction | equation | compartment | EC | gene rule | PMID
6, 7-Dihydropteridine Reductase | 6,7-dihydrobiopterin + H+ + NADH → NAD+ + 5,6,7,8-tetrahydrobiopterin | cytosol | 1.5.1.34 | g.207059.CDS.3055 | -
GTP Cyclohydrolase I | GTP + H2O → 7,8-dihydroneopterin 3-triphosphate(4-) + Formate + H+ | cytosol | 3.5.4.16 | g.207059.CDS.1009 | -
NADPH:6, 7-Dihydropteridine Oxidoreductase Ec:1.5.1.34 | 6,7-dihydrobiopterin + H+ + NADPH → NADP+ + 5,6,7,8-tetrahydrobiopterin | cytosol | - | g.207059.CDS.3055 | -

Subsystem: Tetrahydrobiopterin metabolism